One subsystem of EMBL GEMs Aquimarina muelleri DSM 19832, a genome-scale metabolic model of Aquimarina muelleri DSM 19832: 69 reactions and 11 genes.
The model file names no subsystems; reactions are grouped by the subsystem or pathway that their identifiers have in BiGG, VMH, KEGG or MetaCyc, so a group may be only a fragment of its pathway.

reaction | equation | compartment | EC | gene rule | PMID
2-acyl-glycerophospho-glycerol acyltransferase (n-C12:0) | 2-Acyl-sn-glycero-3-phosphoglycerol (n-C12:0) + ATP + Dodecanoate (n-C12:0) => AMP + Phosphatidylglycerol (didodecanoyl, n-C12:0) + Diphosphate | cytosol | - | - | -
2-acyl-glycerophospho-glycerol acyltransferase (n-C14:0) | 2-Acyl-sn-glycero-3-phosphoglycerol (n-C14:0) + ATP + Tetradecanoate (n-C14:0) => AMP + Phosphatidylglycerol (ditetradecanoyl, n-C14:0) + Diphosphate | cytosol | - | - | -
2-acyl-glycerophospho-glycerol acyltransferase (n-C16:0) | 2-Acyl-sn-glycero-3-phosphoglycerol (n-C16:0) + ATP + Hexadecanoate (n-C16:0) => AMP + Phosphatidylglycerol (dihexadecanoyl, n-C16:0) + Diphosphate | cytosol | - | - | -
Diacylglycerol kinase (n-C14:1) | 1,2-Diacyl-sn-glycerol (ditetradec-7-enoyl, n-C14:1) + ATP => ADP + H+ + 1,2-ditetradec-7-enoyl-sn-glycerol 3-phosphate | cytosol | - | - | -
CDP-diacylglycerol synthetase (n-C14:1) | CTP + H+ + 1,2-ditetradec-7-enoyl-sn-glycerol 3-phosphate => CDP-1,2-ditetradec-7-enoylglycerol + Diphosphate | cytosol | 2.7.7.41 | - | -
Phosphatidylserine syntase (n-C14:1) | CDP-1,2-ditetradec-7-enoylglycerol + L-Serine => CMP + H+ + Phosphatidylserine (ditetradec-7-enoyl, n-C14:1) | cytosol | - | - | -
Phosphatidylserine decarboxylase (n-C14:1) | H+ + Phosphatidylserine (ditetradec-7-enoyl, n-C14:1) => CO2 + Phosphatidylethanolamine (ditetradec-7-enoyl, n-C14:1) | cytosol | - | WP_027412081.1 | -
Diacylglycerol kinase (n-C16:1) | 1,2-Diacyl-sn-glycerol (dihexadec-9-enoyl, n-C16:1) + ATP => ADP + H+ + 1,2-dihexadec-9-enoyl-sn-glycerol 3-phosphate | cytosol | - | - | -
CDP-diacylglycerol synthetase (n-C16:1) | CTP + H+ + 1,2-dihexadec-9-enoyl-sn-glycerol 3-phosphate => CDP-1,2-dihexadec-9-enoylglycerol + Diphosphate | cytosol | 2.7.7.41 | WP_027412381.1 | -
Phosphatidylglycerol synthase (n-C16:1) | CDP-1,2-dihexadec-9-enoylglycerol + Glycerol 3-phosphate => CMP + H+ + Phosphatidylglycerophosphate (dihexadec-9-enoyl, n-C16:1) | cytosol | 2.7.8.5 | - | -
Phosphatidylserine syntase (n-C16:1) | CDP-1,2-dihexadec-9-enoylglycerol + L-Serine => CMP + H+ + Phosphatidylserine (dihexadec-9-enoyl, n-C16:1) | cytosol | 2.7.8.8 | WP_027414165.1 | -
Phosphatidylserine decarboxylase (n-C16:1) | H+ + Phosphatidylserine (dihexadec-9-enoyl, n-C16:1) => CO2 + Phosphatidylethanolamine (dihexadec-9enoyl, n-C16:1) | cytosol | 4.1.1.65 | WP_027412081.1 or WP_081414664.1 | -
Diacylglycerol kinase (n-C18:1) | 1,2-Diacyl-sn-glycerol (dioctadec-11-enoyl, n-C18:1) + ATP => ADP + H+ + 1,2-dioctadec-11-enoyl-sn-glycerol 3-phosphate | cytosol | - | - | -
CDP-diacylglycerol synthetase (n-C18:1) | CTP + H+ + 1,2-dioctadec-11-enoyl-sn-glycerol 3-phosphate => CDP-1,2-dioctadec-11-enoylglycerol + Diphosphate | cytosol | 2.7.7.41 | WP_027412381.1 | -
Phosphatidylserine syntase (n-C18:1) | CDP-1,2-dioctadec-11-enoylglycerol + L-Serine => CMP + H+ + Phosphatidylserine (dioctadec-11-enoyl, n-C18:1) | cytosol | 2.7.8.8 | WP_027414165.1 | -
Phosphatidylserine decarboxylase (n-C18:1) | H+ + Phosphatidylserine (dioctadec-11-enoyl, n-C18:1) => CO2 + Phosphatidylethanolamine (dioctadec-11-enoyl, n-C18:1) | cytosol | 4.1.1.65 | WP_027412081.1 or WP_081414664.1 | -
Lysophospholipase L2 (2-acylglycerophosphoethanolamine, n-C14:1) | 2-Acyl-sn-glycero-3-phosphoethanolamine (n-C14:1) + H2O => Sn-Glycero-3-phosphoethanolamine + H+ + Tetradecenoate (n-C14:1) | cytosol | - | - | -
Glycerophosphodiester phosphodiesterase (Glycerophosphoethanolamine) | Sn-Glycero-3-phosphoethanolamine + H2O => Ethanolamine + Glycerol 3-phosphate + H+ | cytosol | 3.1.4.46 | WP_027412179.1 | -
Glycerol-3-phosphate acyltransferase (C12:0) | Dodecanoyl-ACP (n-C12:0ACP) + Glycerol 3-phosphate => 1-dodecanoyl-sn-glycerol 3-phosphate + Acyl carrier protein | cytosol | 2.3.1.15 | - | -
1-tetradecanoyl-sn-glycerol 3-phosphate O-acyltransferase (n-C12:0) | 1-dodecanoyl-sn-glycerol 3-phosphate + Dodecanoyl-ACP (n-C12:0ACP) => Acyl carrier protein + 1,2-didodecanoyl-sn-glycerol 3-phosphate | cytosol | 2.3.1.51 | WP_027412494.1 or WP_027413306.1 | -
CDP-diacylglycerol synthetase (n-C12:0) | CTP + H+ + 1,2-didodecanoyl-sn-glycerol 3-phosphate => CDP-1,2-didodecanoylglycerol + Diphosphate | cytosol | 2.7.7.41 | WP_027412381.1 | -
Phosphatidylserine syntase (n-C12:0) | CDP-1,2-didodecanoylglycerol + L-Serine => CMP + H+ + Phosphatidylserine (didodecanoyl, n-C12:0) | cytosol | 2.7.8.8 | WP_027414165.1 | -
Phosphatidylserine decarboxylase (n-C12:0) | H+ + Phosphatidylserine (didodecanoyl, n-C12:0) => CO2 + Phosphatidylethanolamine (didodecanoyl, n-C12:0) | cytosol | 4.1.1.65 | WP_027412081.1 or WP_081414664.1 | -
Glycerol-3-phosphate acyltransferase (C14:0) | Glycerol 3-phosphate + Myristoyl-ACP (n-C14:0ACP) => 1-tetradecanoyl-sn-glycerol 3-phosphate + Acyl carrier protein | cytosol | 2.3.1.15 | - | -
1-tetradecanoyl-sn-glycerol 3-phosphate O-acyltransferase (n-C14:0) | 1-tetradecanoyl-sn-glycerol 3-phosphate + Myristoyl-ACP (n-C14:0ACP) => Acyl carrier protein + 1,2-ditetradecanoyl-sn-glycerol 3-phosphate | cytosol | 2.3.1.51 | WP_027412494.1 | -
CDP-diacylglycerol synthetase (n-C14:0) | CTP + H+ + 1,2-ditetradecanoyl-sn-glycerol 3-phosphate => CDP-1,2-ditetradecanoylglycerol + Diphosphate | cytosol | 2.7.7.41 | WP_027412381.1 | -
Phosphatidylserine syntase (n-C14:0) | CDP-1,2-ditetradecanoylglycerol + L-Serine => CMP + H+ + Phosphatidylserine (ditetradecanoyl, n-C14:0) | cytosol | - | WP_027414165.1 | -
Phosphatidylserine decarboxylase (n-C14:0) | H+ + Phosphatidylserine (ditetradecanoyl, n-C14:0) => CO2 + Phosphatidylethanolamine (ditetradecanoyl, n-C14:0) | cytosol | - | WP_027412081.1 or WP_081414664.1 | -
Glycerol-3-phosphate acyltransferase (C14:1) | Glycerol 3-phosphate + Cis-tetradec-7-enoyl-[acyl-carrier protein] (n-C14:1) => 1-tetradec-7-enoyl-sn-glycerol 3-phosphate + Acyl carrier protein | cytosol | 2.3.1.15 | - | -
1-tetradec-7-enoyl-sn-glycerol 3-phosphate O-acyltransferase (n-C14:1) | 1-tetradec-7-enoyl-sn-glycerol 3-phosphate + Cis-tetradec-7-enoyl-[acyl-carrier protein] (n-C14:1) => Acyl carrier protein + 1,2-ditetradec-7-enoyl-sn-glycerol 3-phosphate | cytosol | 2.3.1.51 | WP_027412494.1 | -
Glycerol-3-phosphate acyltransferase (C16:0) | Glycerol 3-phosphate + Palmitoyl-ACP (n-C16:0ACP) => 1-hexadecanoyl-sn-glycerol 3-phosphate + Acyl carrier protein | cytosol | 2.3.1.15 | - | -
1-hexadecanoyl-sn-glycerol 3-phosphate O-acyltransferase (n-C16:0) | 1-hexadecanoyl-sn-glycerol 3-phosphate + Palmitoyl-ACP (n-C16:0ACP) => Acyl carrier protein + 1,2-dihexadecanoyl-sn-glycerol 3-phosphate | cytosol | 2.3.1.51 | WP_027411620.1 or WP_027412494.1 or WP_027413306.1 | -
CDP-diacylglycerol synthetase (n-C16:0) | CTP + H+ + 1,2-dihexadecanoyl-sn-glycerol 3-phosphate => CDP-1,2-dihexadecanoylglycerol + Diphosphate | cytosol | 2.7.7.41 | WP_027412381.1 | -
Phosphatidylserine syntase (n-C16:0) | CDP-1,2-dihexadecanoylglycerol + L-Serine => CMP + H+ + Phosphatidylserine (dihexadecanoyl, n-C16:0) | cytosol | 2.7.8.8 | WP_027414165.1 | -
Phosphatidylserine decarboxylase (n-C16:0) | H+ + Phosphatidylserine (dihexadecanoyl, n-C16:0) => CO2 + Phosphatidylethanolamine (dihexadecanoyl, n-C16:0) | cytosol | 4.1.1.65 | WP_027412081.1 or WP_081414664.1 | -
Glycerol-3-phosphate acyltransferase (C16:1) | Glycerol 3-phosphate + Cis-hexadec-9-enoyl-[acyl-carrier protein] (n-C16:1) => 1-hexadec-9-enoyl-sn-glycerol 3-phosphate + Acyl carrier protein | cytosol | 2.3.1.15 | - | -
1-hexadec-7-enoyl-sn-glycerol 3-phosphate O-acyltransferase (n-C16:1) | 1-hexadec-9-enoyl-sn-glycerol 3-phosphate + Cis-hexadec-9-enoyl-[acyl-carrier protein] (n-C16:1) => Acyl carrier protein + 1,2-dihexadec-9-enoyl-sn-glycerol 3-phosphate | cytosol | 2.3.1.51 | WP_027412494.1 or WP_027413306.1 | -
Glycerol-3-phosphate acyltransferase (C18:0) | Glycerol 3-phosphate + Octadecanoyl-ACP (n-C18:0ACP) => 1-octadecanoyl-sn-glycerol 3-phosphate + Acyl carrier protein | cytosol | 2.3.1.15 | - | -
1-octadecanoyl-sn-glycerol 3-phosphate O-acyltransferase (n-C18:0) | 1-octadecanoyl-sn-glycerol 3-phosphate + Octadecanoyl-ACP (n-C18:0ACP) => Acyl carrier protein + 1,2-dioctadecanoyl-sn-glycerol 3-phosphate | cytosol | 2.3.1.51 | WP_027412494.1 or WP_027413306.1 | -
CDP-diacylglycerol synthetase (n-C18:0) | CTP + H+ + 1,2-dioctadecanoyl-sn-glycerol 3-phosphate => CDP-1,2-dioctadecanoylglycerol + Diphosphate | cytosol | 2.7.7.41 | WP_027412381.1 | -
Phosphatidylserine syntase (n-C18:0) | CDP-1,2-dioctadecanoylglycerol + L-Serine => CMP + H+ + Phosphatidylserine (dioctadecanoyl, n-C18:0) | cytosol | 2.7.8.8 | WP_027414165.1 | -
Phosphatidylserine decarboxylase (n-C18:0) | H+ + Phosphatidylserine (dioctadecanoyl, n-C18:0) => CO2 + Phosphatidylethanolamine (dioctadecanoyl, n-C18:0) | cytosol | 4.1.1.65 | WP_027412081.1 or WP_081414664.1 | -
Glycerol-3-phosphate acyltransferase (C18:1) | Glycerol 3-phosphate + Cis-octadec-11-enoyl-[acyl-carrier protein] (n-C18:1) => 1-octadec-11-enoyl-sn-glycerol 3-phosphate + Acyl carrier protein | cytosol | 2.3.1.15 | - | -
1-octadec-7-enoyl-sn-glycerol 3-phosphate O-acyltransferase (n-C18:1) | 1-octadec-11-enoyl-sn-glycerol 3-phosphate + Cis-octadec-11-enoyl-[acyl-carrier protein] (n-C18:1) => Acyl carrier protein + 1,2-dioctadec-11-enoyl-sn-glycerol 3-phosphate | cytosol | 2.3.1.51 | WP_027412494.1 or WP_027413306.1 | -
Glycerol-3-phosphate dehydrogenase (NAD) | Glycerol 3-phosphate + NAD+ <=> Dihydroxyacetone phosphate + H+ + NADH | cytosol | 1.1.1.94 | WP_027413274.1 or WP_027413757.1 | -
Glycerol 3 phosphate dehydrogenase  menaquinone 7 | Glycerol 3-phosphate + Menaquinone 7 => Dihydroxyacetone phosphate + Menaquinol 7 | cytosol | - | WP_081414573.1 | -
Lysophospholipase L2 (2-acylglycerophosphoethanolamine, n-C18:0) | 2-Acyl-sn-glycero-3-phosphoethanolamine (n-C18:0) + H2O => Sn-Glycero-3-phosphoethanolamine + H+ + Octadecanoate (n-C18:0) | cytosol | 3.1.1.5 | - | -
2-acyl-glycerophospho-glycerol acyltransferase (n-C18:0) | 2-Acyl-sn-glycero-3-phosphoglycerol (n-C18:0) + ATP + Octadecanoate (n-C18:0) => AMP + Phosphatidylglycerol (dioctadecanoyl, n-C18:0) + Diphosphate | cytosol | - | - | -
Lysophospholipase L2 (2-acylglycerophosphoglycerol, n-C16:1) | 2-Acyl-sn-glycero-3-phosphoglycerol (n-C16:1) + H2O => Glycerophosphoglycerol + H+ + Hexadecenoate (n-C16:1) | cytosol | - | - | -
Glycerophosphodiester phosphodiesterase (Glycerophosphoglycerol) | Glycerophosphoglycerol + H2O => Glycerol + Glycerol 3-phosphate + H+ | cytosol | 3.1.4.46 | WP_027412179.1 | -
Phosphatidate phosphatase (periplasmic, n-C14:1) | H2O + 1,2-ditetradec-7-enoyl-sn-glycerol 3-phosphate => 1,2-Diacyl-sn-glycerol (ditetradec-7-enoyl, n-C14:1) + Phosphate | periplasm | - | - | -
Phosphatidate phosphatase (periplasmic, n-C16:1) | H2O + 1,2-dihexadec-9-enoyl-sn-glycerol 3-phosphate => 1,2-Diacyl-sn-glycerol (dihexadec-9-enoyl, n-C16:1) + Phosphate | periplasm | - | - | -
Phosphatidate phosphatase (periplasmic, n-C18:1) | H2O + 1,2-dioctadec-11-enoyl-sn-glycerol 3-phosphate => 1,2-Diacyl-sn-glycerol (dioctadec-11-enoyl, n-C18:1) + Phosphate | periplasm | - | - | -
Phosphatidylglycerol phosphate phosphatase (periplasm, n-C16:1) | H2O + Phosphatidylglycerophosphate (dihexadec-9-enoyl, n-C16:1) => Phosphatidylglycerol (dihexadec-9-enoyl, n-C16:1) + Phosphate | periplasm | 3.1.3.27 | - | -
Phospholipase A1 (phosphatidylglycerol, n-C16:1) (periplasm) | H2O + Phosphatidylglycerol (dihexadec-9-enoyl, n-C16:1) => 2-Acyl-sn-glycero-3-phosphoglycerol (n-C16:1) + H+ + Hexadecenoate (n-C16:1) | periplasm | - | - | -
Phospholipase A1 (phosphatidylethanolamine, n-C14:1) (periplasm) | H2O + Phosphatidylethanolamine (ditetradec-7-enoyl, n-C14:1) => 2-Acyl-sn-glycero-3-phosphoethanolamine (n-C14:1) + H+ + Tetradecenoate (n-C14:1) | periplasm | - | - | -
Phospholipase A1 (phosphatidylethanolamine, n-C18:0) (periplasm) | H2O + Phosphatidylethanolamine (dioctadecanoyl, n-C18:0) => 2-Acyl-sn-glycero-3-phosphoethanolamine (n-C18:0) + H+ + Octadecanoate (n-C18:0) | periplasm | 3.1.1.32 | - | -
Phospholipase A1 (phosphatidylglycerol, n-C12:0) (periplasm) | H2O + Phosphatidylglycerol (didodecanoyl, n-C12:0) => 2-Acyl-sn-glycero-3-phosphoglycerol (n-C12:0) + Dodecanoate (n-C12:0) + H+ | periplasm | - | - | -
Phospholipase A1 (phosphatidylglycerol, n-C14:0) (periplasm) | H2O + Phosphatidylglycerol (ditetradecanoyl, n-C14:0) => 2-Acyl-sn-glycero-3-phosphoglycerol (n-C14:0) + H+ + Tetradecanoate (n-C14:0) | periplasm | - | - | -
Phospholipase A1 (phosphatidylglycerol, n-C16:0) (periplasm) | H2O + Phosphatidylglycerol (dihexadecanoyl, n-C16:0) => 2-Acyl-sn-glycero-3-phosphoglycerol (n-C16:0) + H+ + Hexadecanoate (n-C16:0) | periplasm | - | - | -
Phospholipase A1 (phosphatidylglycerol, n-C18:0) (periplasm) | H2O + Phosphatidylglycerol (dioctadecanoyl, n-C18:0) => 2-Acyl-sn-glycero-3-phosphoglycerol (n-C18:0) + H+ + Octadecanoate (n-C18:0) | periplasm | - | - | -
Phospholipase A2 (phosphatidylethanolamine, n-C12:0) (periplasm) | H2O + Phosphatidylethanolamine (didodecanoyl, n-C12:0) => 1-Acyl-sn-glycero-3-phosphoethanolamine (n-C12:0) + Dodecanoate (n-C12:0) + H+ | periplasm | - | - | -
Lysophospholipase L1 (2-acylglycerophosphoethanolamine, n-C12:0) (periplasm) | 1-Acyl-sn-glycero-3-phosphoethanolamine (n-C12:0) + H2O => Dodecanoate (n-C12:0) + Sn-Glycero-3-phosphoethanolamine + H+ | periplasm | - | - | -
Phospholipase A2 (phosphatidylethanolamine, n-C14:0) (periplasm) | H2O + Phosphatidylethanolamine (ditetradecanoyl, n-C14:0) => 1-Acyl-sn-glycero-3-phosphoethanolamine (n-C14:0) + H+ + Tetradecanoate (n-C14:0) | periplasm | - | - | -
Lysophospholipase L1 (2-acylglycerophosphoethanolamine, n-C14:0) (periplasm) | 1-Acyl-sn-glycero-3-phosphoethanolamine (n-C14:0) + H2O => Sn-Glycero-3-phosphoethanolamine + H+ + Tetradecanoate (n-C14:0) | periplasm | - | - | -
Phospholipase A2 (phosphatidylethanolamine, n-C16:0) (periplasm) | H2O + Phosphatidylethanolamine (dihexadecanoyl, n-C16:0) => 1-Acyl-sn-glycero-3-phosphoethanolamine (n-C16:0) + H+ + Hexadecanoate (n-C16:0) | periplasm | - | - | -
Lysophospholipase L1 (2-acylglycerophosphoethanolamine, n-C16:0) (periplasm) | 1-Acyl-sn-glycero-3-phosphoethanolamine (n-C16:0) + H2O => Sn-Glycero-3-phosphoethanolamine + H+ + Hexadecanoate (n-C16:0) | periplasm | - | - | -
Phospholipase A2 (phosphatidylethanolamine, n-C18:1) (periplasm) | H2O + Phosphatidylethanolamine (dioctadec-11-enoyl, n-C18:1) => 1-Acyl-sn-glycero-3-phosphoethanolamine (n-C18:1) + H+ + Octadecenoate (n-C18:1) | periplasm | - | - | -
Lysophospholipase L1 (2-acylglycerophosphoethanolamine, n-C18:1) (periplasm) | 1-Acyl-sn-glycero-3-phosphoethanolamine (n-C18:1) + H2O => Sn-Glycero-3-phosphoethanolamine + H+ + Octadecenoate (n-C18:1) | periplasm | - | - | -

Genes: WP_027412494.1, WP_027413306.1, WP_027411620.1, WP_027412381.1, WP_027413274.1, WP_027413757.1, WP_081414573.1, WP_027412179.1, WP_027412081.1, WP_081414664.1, WP_027414165.1

Subsystem: Glycerophospholipid metabolism